A KEGG organism pathway
Organism: Babylonia areolata (ivory shell) (Eukaryotes > Animals > other Protostomes > Mollusks)
Projected from a reference pathway through KEGG orthologs, so not all of it need apply to this organism.
Only part of this genome's gene assignments is listed here.

## Genes
  143297206: ceramide glucosyltransferase-like isoform X1 [K00720; EC 2.4.1.80]
  143284658: histidine ammonia-lyase [K01745; EC 4.3.1.3]
  143291756: serine/threonine-protein phosphatase 2A regulatory subunit A [K03456]
  143285530: 3-dehydrosphinganine reductase [K04708; EC 1.1.1.102]
  143279982: laminin, alpha 3/5 [K06240]
  143275844: long-chain fatty acid transport protein 1-like [K08745; EC 6.2.1.-]
  143281212: serine/threonine-protein phosphatase 2A regulatory subunit B'' subunit gamma-like [K11583]
  143280997: serine/threonine-protein phosphatase 2A 56 kDa regulatory subunit gamma isoform-like isoform X1 [K11584]
  143282066: non-lysosomal glucosylceramidase [K17108; EC 3.2.1.45]
  143287571: kazrin [K28344]

This pathway is Cornified envelope formation - Babylonia areolata (ivory shell).
KEGG pathway barl04382
Class: Organismal Systems > Development and regeneration
